A KEGG organism pathway
Organism: Athalassotoga saccharophila (Prokaryotes > Bacteria > Thermotogota > Athalassotoga)
Projected from a reference pathway through KEGG orthologs, so not all of it need apply to this organism.

Reaction sequence 1 (genes listed for only part of it):
Step 1: D-Fructose 6-phosphate <=> D-Mannose 6-phosphate. D-Mannose 6-phosphate <=> D-Fructose 6-phosphate (R00772, EC 5.3.1.8). Catalysed by mannose-6-phosphate isomerase: ATHSA_1867.
Step 2: D-Mannose 6-phosphate <=> D-Mannose 1-phosphate. Reaction R01818. No gene is listed for this step.
Step 3: D-Mannose 1-phosphate => GDP-mannose. GTP + D-Mannose 1-phosphate <=> Diphosphate + GDP-mannose (R00885, EC 2.7.7.13). Catalysed by mannose-1-phosphate guanylyltransferase: ATHSA_1240.

Further reactions:
- GDP-mannose => GDP-4-dehydro-6-deoxy-D-mannose. GDP-mannose <=> GDP-4-dehydro-6-deoxy-D-mannose + H2O (R00888, EC 4.2.1.47). Catalysed by GDPmannose 4,6-dehydratase: ATHSA_1236.
- D-Fructose => D-Fructose 6-phosphate. ATP + D-Fructose <=> ADP + D-Fructose 6-phosphate (R00760, EC 2.7.1.4). Catalysed by fructokinase: ATHSA_0356, ATHSA_1492.
- D-Fructose 6-phosphate => D-Fructose 1,6-bisphosphate. ATP + D-Fructose 6-phosphate <=> ADP + D-Fructose 1,6-bisphosphate (R00756, EC 2.7.1.11). Catalysed by 6-phosphofructokinase 1: ATHSA_1850; 6-phosphofructokinase 2: ATHSA_0507; ATP-dependent phosphofructokinase / diphosphate-dependent phosphofructokinase: ATHSA_0737, ATHSA_1853.
- D-Fructose 6-phosphate <=> D-Fructose 1,6-bisphosphate. Diphosphate + D-Fructose 6-phosphate <=> Orthophosphate + D-Fructose 1,6-bisphosphate (R00764, EC 2.7.1.90). Catalysed by ATP-dependent phosphofructokinase / diphosphate-dependent phosphofructokinase: ATHSA_0737, ATHSA_1853.
- D-Fructose 1,6-bisphosphate <=> D-Glyceraldehyde 3-phosphate. D-Fructose 1,6-bisphosphate <=> Glycerone phosphate + D-Glyceraldehyde 3-phosphate (R01068, EC 4.1.2.13). Catalysed by fructose-bisphosphate aldolase, class II: ATHSA_0839; fructose-bisphosphate aldolase, class I: ATHSA_0253; fructose-bisphosphate aldolase / 6-deoxy-5-ketofructose 1-phosphate synthase: ATHSA_0473.
- D-Glyceraldehyde 3-phosphate <=> Glycerone phosphate (R01015, EC 5.3.1.1). Catalysed by triosephosphate isomerase (TIM): ATHSA_0801.
- D-Fructose 1-phosphate <=> Glycerone phosphate + D-Glyceraldehyde (R02568, EC 4.1.2.13). Catalysed by fructose-bisphosphate aldolase, class II: ATHSA_0839; fructose-bisphosphate aldolase, class I: ATHSA_0253; fructose-bisphosphate aldolase / 6-deoxy-5-ketofructose 1-phosphate synthase: ATHSA_0473.
- L-Rhamnose <=> L-Rhamnulose (R02437, EC 5.3.1.14). Catalysed by L-rhamnose isomerase / sugar isomerase: ATHSA_0241.
- L-Rhamnulose => L-Rhamnulose 1-phosphate. ATP + L-Rhamnulose <=> ADP + L-Rhamnulose 1-phosphate (R03014, EC 2.7.1.5). Catalysed by rhamnulokinase: ATHSA_0240.
- alpha-D-Glucose <=> D-Fructose (R00878, EC 5.3.1.5). Catalysed by xylose isomerase: ATHSA_0167.
- L-Fucose <=> L-Fuculose (R03163, EC 5.3.1.25, 5.3.1.3). Catalysed by L-fucose/D-arabinose isomerase: ATHSA_0372.
- L-Fuculose 1-phosphate => (S)-Lactaldehyde + Glycerone phosphate. L-Fuculose 1-phosphate <=> Glycerone phosphate + (S)-Lactaldehyde (R02262, EC 4.1.2.17). Catalysed by L-fuculose-phosphate aldolase: ATHSA_0248.
- D-Allose 6-phosphate <=> D-Allulose 6-phosphate (R09030, EC 5.3.1.6). Catalysed by ribose 5-phosphate isomerase B: ATHSA_1130.

Name of this pathway: Fructose and mannose metabolism - Athalassotoga saccharophila
KEGG pathway asac00051
Class: Metabolism > Carbohydrate metabolism
